Protein lipoylation via endogenous pathway in Penicillium italicum

Class: Protein modification. Proteins placed by automatic annotation (unreviewed entries).

Sub-pathway: protein N(6)-(lipoyl)lysine from octanoyl-[acyl-carrier-protein]
Step 1 of 2: lipoyl(octanoyl) transferase (EC 2.3.1.181). Genes: PITC_001450 (A0A0A2L7X2)
  octanoyl-[ACP] + L-lysyl-[protein] = N(6)-octanoyl-L-lysyl-[protein] + holo-[ACP] + H(+) [RHEA:17665]
Step 2 of 2: lipoyl synthase (EC 2.8.1.8). Genes: PITC_001570 (A0A0A2L5H4)
  [[Fe-S] cluster scaffold protein carrying a second [4Fe-4S](2+) cluster] + N(6)-octanoyl-L-lysyl-[protein] + 2 oxidized [2Fe-2S]-[ferredoxin] + 2 S-adenosyl-L-methionine + 4 H(+) = [[Fe-S] cluster scaffold protein] + N(6)-[(R)-dihydrolipoyl]-L-lysyl-[protein] + 4 Fe(3+) + 2 hydrogen sulfide + 2 5'-deoxyadenosine + 2 L-methionine + 2 reduced [2Fe-2S]-[ferredoxin] [RHEA:16585]
